Organism: Medicago truncatula
Source: MapMan bin assignment (PLAZA 5.0)

Methylcytosine-specific glycosylase (7):
Medtr1g061220, Medtr5g095880, Medtr2g075880, Medtr2g008920, Medtr2g008930, Medtr1g492760, Medtr7g103680

Complex (9):
Medtr2g096500, Medtr4g008590, Medtr1g009220, Medtr2g078040, Medtr1g082670, Medtr2g007290, Medtr2g096520, Medtr2g081050, Medtr3g051730

Regulatory factor (1):
Medtr4g111710

MapMan bin: Chromatin organisation > DNA methylation > ROS1-mediated DNA demethylation
Identifier: 12.5.3
Parent bin: Chromatin organisation > DNA methylation
Child terms with annotated genes: Chromatin organisation > DNA methylation > ROS1-mediated DNA demethylation > methylcytosine-specific DNA glycosylase (ROS1) (7); Chromatin organisation > DNA methylation > ROS1-mediated DNA demethylation > ROS1-recruitment complex (9); Chromatin organisation > DNA methylation > ROS1-mediated DNA demethylation > regulatory factor (MEM1) (1)
